L-tryptophan biosynthesis in Ectothiorhodospira mobilis

Class: Amino-acid biosynthesis. Proteins placed by automatic annotation (unreviewed entries).

Sub-pathway: L-tryptophan from chorismate
Step 1 of 5: anthranilate synthase (EC 4.1.3.27). Genes: trpE (SAMN05421721_11445, A0A1I4SA55)
  chorismate + L-glutamine = anthranilate + pyruvate + L-glutamate + H(+) [RHEA:21732]
Step 2 of 5: anthranilate phosphoribosyltransferase (EC 2.4.2.18). Genes: trpD (SAMN05421721_11442, A0A1I4S9E6)
  N-(5-phospho-beta-D-ribosyl)anthranilate + diphosphate = 5-phospho-alpha-D-ribose 1-diphosphate + anthranilate [RHEA:11768]
Step 3 of 5: phosphoribosylanthranilate isomerase (EC 5.3.1.24). Genes: trpF (SAMN05421721_12012, A0A1I4SQA9)
  N-(5-phospho-beta-D-ribosyl)anthranilate = 1-(2-carboxyphenylamino)-1-deoxy-D-ribulose 5-phosphate [RHEA:21540]
Step 4 of 5: indole-3-glycerol-phosphate synthase (EC 4.1.1.48). Genes: trpC (SAMN05421721_11441, A0A1I4S9X7)
  1-(2-carboxyphenylamino)-1-deoxy-D-ribulose 5-phosphate + H(+) = (1S,2R)-1-C-(indol-3-yl)glycerol 3-phosphate + CO2 + H2O [RHEA:23476]
Step 5 of 5: tryptophan synthase (EC 4.2.1.20). Genes: trpB (SAMN05421721_102128, A0A1I4PPN3), trpB (SAMN05421721_12011, A0A1I4SQ37), trpA (SAMN05421721_12010, A0A1I4SQA6)
  (1S,2R)-1-C-(indol-3-yl)glycerol 3-phosphate + L-serine = D-glyceraldehyde 3-phosphate + L-tryptophan + H2O [RHEA:10532]
